Propanoate degradation in Acetobacter orleanensis

Class: Organic acid metabolism. Proteins placed by automatic annotation (unreviewed entries).

Member: methylisocitrate lyase (EC 4.1.3.30). Genes: prpB (AOR01nite_18810, A0A4Y3TNQ1)
  (2S,3R)-3-hydroxybutane-1,2,3-tricarboxylate = pyruvate + succinate [RHEA:16809]
